# External stimuli response > virus

Organism: Panicum hallii
Source: MapMan bin assignment (PLAZA 5.0)

External stimuli response > virus > virus movement (5):
- Pahal.1G326700
- Pahal.1G389200
- Pahal.4G276600
- Pahal.7G235000
- Pahal.9G610800

External stimuli response > virus > tobamovirus multiplication (8):
- Pahal.9G377500
- Pahal.9G377300
- Pahal.7G297000
- Pahal.9G628200
- Pahal.2G002400
- Pahal.1G349500
- Pahal.9G564800
- Pahal.1G391000

External stimuli response > virus > virus infection (3):
- Pahal.1G452900
- Pahal.2G021800
- Pahal.9G067100

Identifier: 26.11
Parent bin: External stimuli response
Child terms with annotated genes: External stimuli response > virus > virus movement (5); External stimuli response > virus > tobamovirus multiplication (8); External stimuli response > virus > virus infection (3)
